Organism: Lotus japonicus
Source: MapMan bin assignment (MapMan store resource 543)

Genes assigned to this bin (1):
- lotjagi4g1v0148900

MapMan bin: Photosynthesis > photorespiration > glycerate:glycolate transporter
Identifier: 1.3.8
Parent bin: Photosynthesis > photorespiration
